Organism: Rattus norvegicus (translated from human by orthology)
Evidence: text mining, prediction, high-throughput screens or automatic expansion of pathway diagrams; not curated as such by hand

Text-mined or predicted regulation:
- Transcription factors without a cited paper, each regulates transcription of [this gene product]: A0A8I5ZMQ8, A6IHU9, Egr1, Fos, Hnf4a, Tfap2c, Zfp263 [PAZAR, DoRothEA confidence D]

Target: Igfn1
Identifier: F1M2K0